Glyoxylate cycle in Thiocapsa rosea

Class: Carbohydrate metabolism. Proteins placed by automatic annotation (unreviewed entries).

Sub-pathway: (S)-malate from isocitrate
Step 2 of 2: malate synthase (EC 2.3.3.9). Genes: glcB (BDD21_3264, A0A495V8Z7)
  glyoxylate + acetyl-CoA + H2O = (S)-malate + CoA + H(+) [RHEA:18181]
